Perturbations to host-cell autophagy, induced by SARS-CoV-2 proteins
Pan troglodytes pathway, WikiPathways WP4936
This pathway was inferred from Homo sapiens pathway WP4936.gpml (WP4936_r140460) with a 84.0% conversion rate.
Classified as: COVID-19; altered autophagy pathway; infectious disease pathway

Overview of perturbations to host-cell autophagy, induced by distinct proteins of SARS-CoV-2, derived from the network diffusion model and overlaid with the changes in protein levels, ubiquitination and phosphorylation induced by SARS-CoV-2 infection.
Protein phosphorylation sites were added based on information from PhosphoSitePlus (R), www.phosphosite.org.

How the pathway is wired:
- AKT1 {S477-P at Ser477} -| TSC2 {S981-Ub, S664-P, T1462-P, S1155-Ub}
- PKM -> AKT1S1 {S183-P at Ser183} (dashed line)
- orf3 binds RHEB
- RHEB -> MLST8:MTOR {S2478-P at Ser2478}:DEPTOR {S244-P at Ser244}:RPTOR {S722-P at Ser722} complex
- MLST8:MTOR {S2478-P at Ser2478}:DEPTOR {S244-P at Ser244}:RPTOR {S722-P at Ser722} complex -> AKT1S1 {S183-P at Ser183}
- MLST8:MTOR {S2478-P at Ser2478}:DEPTOR {S244-P at Ser244}:RPTOR {S722-P at Ser722} complex -> RPS6KB1 (dashed line)
- MLST8:MTOR {S2478-P at Ser2478}:DEPTOR {S244-P at Ser244}:RPTOR {S722-P at Ser722} complex -> LARP1 {S766-P at Ser766}
- MLST8:MTOR {S2478-P at Ser2478}:DEPTOR {S244-P at Ser244}:RPTOR {S722-P at Ser722} complex -| (ATG13, RB1CC1 {S1222-P at Ser1222}, ULK1 {S638-P, S623-P, S469-P, S556-P, T660-P})
- RPS6KB1 -> EIF4B (LOC460549) {S459-P, S93-P, S283-P, S422-P, S425-P, S445-P}
- RPS6KB1 -> RPS6 {S203-Ub, K58-Ub, K143-Ub, S236-P, K149-Ub}
- LAMTOR1 {S98-P at Ser98, K20-Ub at Lys20, S27-P at Ser27, S144-P at Ser144, S42-P at Ser42} -> MLST8:MTOR {S2478-P at Ser2478}:DEPTOR {S244-P at Ser244}:RPTOR {S722-P at Ser722} complex
- GSK3 -> TSC2 {S981-Ub, S664-P, T1462-P, S1155-Ub}
- GSK3 -| RHEB
- PRKAA2 -| MLST8:MTOR {S2478-P at Ser2478}:DEPTOR {S244-P at Ser244}:RPTOR {S722-P at Ser722} complex
- VPS41 is linked to RAB7A {S72-P at Ser72}
- VPS39 is linked to RAB7A {S72-P at Ser72}
- DEPTOR {S244-P at Ser244} -| MTOR {S2478-P at Ser2478}
- orf3 binds HOPS COMPLEX (VPS16:VPS11:VPS41:VPS18:VPS33A {K278-Ub}:VPS39 complex)
- HOPS COMPLEX (VPS16:VPS11:VPS41:VPS18:VPS33A {K278-Ub}:VPS39 complex) -> VAMP8 {K47-Ub, K59-Ub}
- VPS33A {K278-Ub} is linked to SNAREs
- Phagophore [nucleus] -> Autophagosome/ Late endosome (promoted by CALCOCO2, TMEM59 {K302-Ub, K287-Ub, K315-Ub}, PPP1R9A, OPTN {K435-Ub, K424-Ub, K448-Ub, S526-P}, (ATG13, RB1CC1 {S1222-P at Ser1222}, ULK1 {S638-P, S623-P, S469-P, S556-P, T660-P}), SQSTM1 {S272-P, S306-P}, GABARAPL2 {K13-Ub} (itself with ATG4A, ATG7, ATG3); inhibited by RPS6 {S203-Ub, K58-Ub, K143-Ub, S236-P, K149-Ub}; with ATG5:ATG12:ATG16L1 complex (itself promoted by ATG2B {S1767-P, S255-P, S497-P, S1579-P}))
- Autophagosome/ Late endosome -> Autophago lysosome (promoted by VAMP8 {K47-Ub, K59-Ub}, Lysosome)
- orf3 binds TAX1BP1
- orf3 binds GABARAPL2 {K13-Ub}
- GABARAPL2 {K13-Ub} is linked to MAP1LC3B {K42-Ub}
- nsp6 binds PPP1R9A
- nsp6 binds ATG9A {S656-P, S828-P}
- nsp6 binds NBR1
- ATG9A {S656-P, S828-P} -> Phagophore (dashed line)
- Binding binds Binding

Also drawn, without a connecting line: LAMP2 {K402-Ub}; APOB

Members (45): MLST8, ATG5, VPS16, VPS11, LARP1, ATG13, PRKAA2, TAX1BP1, PKM, SQSTM1, PPP1R9A, OPTN, MAP1LC3B, ATG7, RAB7A, VPS41, CALCOCO2, GABARAPL2, ATG4A, MTOR, RPS6KB1, ATG3, DEPTOR, RPS6, ATG12, AKT1, RB1CC1, VPS18, AKT1S1, ATG16L1, RHEB, RPTOR, ULK1, VPS33A, ATG9A, VPS39, TSC2, LOC460549, LAMP2, APOB, NBR1, VAMP8, TMEM59, LAMTOR1, ATG2B

Diagram labels: Cargo sequestration; Fusion
Notes on components:
- PPP1R9A: Also known as NRB1
- orf3: orf3 has no identifiers, but orf3a and orf3b do, and orf3a is the only one with enough amino acids to be structure in Figure 3
Literature for components:
- nsp6: PMID 33845483
References:
- Alexey Stukalov, Virginie Girault, Vincent Grass, Valter Bergant, Ozge Karayel, Christian Urban, Darya A. Haas, Yiqi Huang, Lila Oubraham, Anqi Wang, Sabri M. Hamad, Antonio Piras, Maria Tanzer, Fynn M. Hansen, Thomas Enghleitner, Maria Reinecke, Teresa M. Lavacca, Rosina Ehmann, Roman Wölfel, Jörg Jores, Bernhard Kuster, Ulrike Protzer, Roland Rad, John Ziebuhr, Volker Thiel, Pietro Scaturro, Matthias Mann, Andreas Pichlmair (2020) Multi-level proteomics reveals host-perturbation strategies of SARS-CoV-2 and SARS-CoV Nature. PMID 33845483